Organism: Triticum turgidum
Source: MapMan bin assignment (PLAZA 5.0)

Genes assigned to this bin (3):
- TRITD6Av1G126630
- TRITD6Bv1G111170
- TRITD7Bv1G173690

MapMan bin: Coenzyme metabolism > FMN/FAD biosynthesis > bifunctional GTP cyclohydrolase II (RibA) and DHBP synthase (RibB)
Identifier: 7.10.3
Parent bin: Coenzyme metabolism > FMN/FAD biosynthesis
